# Inositol phosphate metabolism - Effusibacillus dendaii
KEGG pathway eff00562
Organism: Effusibacillus dendaii (Prokaryotes > Bacteria > Bacilli > Effusibacillus)
Projected from a reference pathway through KEGG orthologs, so not all of it need apply to this organism.
Class: Metabolism > Carbohydrate metabolism

[Reactions]
1D-myo-Inositol 3-phosphate => myo-Inositol. 1D-myo-Inositol 3-phosphate + H2O <=> myo-Inositol + Orthophosphate (R01187, EC 3.1.3.25). Catalysed by myo-inositol-1(or 4)-monophosphatase: hisN (skT53_17080).
1-Phosphatidyl-D-myo-inositol => Inositol 1-phosphate. 1-Phosphatidyl-D-myo-inositol + H2O <=> Inositol 1-phosphate + 1,2-Diacyl-sn-glycerol (R03332, EC 3.1.4.3). Catalysed by phospholipase C: skT53_05500.
Inositol 1-phosphate => myo-Inositol. Inositol 1-phosphate + H2O <=> myo-Inositol + Orthophosphate (R01185, EC 3.1.3.25). Catalysed by myo-inositol-1(or 4)-monophosphatase: hisN.
Glycerone phosphate => D-Glyceraldehyde 3-phosphate. D-Glyceraldehyde 3-phosphate <=> Glycerone phosphate (R01015, EC 5.3.1.1). Catalysed by triosephosphate isomerase (TIM): tpiA (skT53_19280).
myo-Inositol 4-phosphate => myo-Inositol. myo-Inositol 4-phosphate + H2O <=> myo-Inositol + Orthophosphate (R01186, EC 3.1.3.25). Catalysed by myo-inositol-1(or 4)-monophosphatase: hisN.
